A KEGG organism pathway
Organism: Burkholderia mallei NCTC 10247 (Prokaryotes > Bacteria > Betaproteobacteria > Burkholderia)
The steps and any description are KEGG's general ones. This genome's genes are matched to them by orthology.

Genes:
* secY (BMA10247_3498): preprotein translocase, SecY subunit [K03076]
* secE (BMA10247_3463): preprotein translocase, SecE subunit [K03073]
* secG (BMA10247_0411): preprotein translocase, SecG subunit [K03075]
* secD (BMA10247_2571): protein-export membrane protein SecD [K03072]
* secF (BMA10247_2570): protein-export membrane protein SecF [K03074]
* yajC (BMA10247_2572): preprotein translocase, YajC subunit [K03210]
* BMA10247_3550: inner membrane protein, 60 kDa [K03217]
* secA (BMA10247_3242): preprotein translocase, SecA subunit [K03070; EC 7.4.2.8]
* secB (BMA10247_2841): protein-export chaperone SecB [K03071]
* ffh (BMA10247_3268): signal recognition particle protein [K03106; EC 3.6.5.4]
* srpB (BMA10247_3560): Bacterial signal recognition particle RNA [K01983]
* ftsY (BMA10247_2922): signal recognition particle-docking protein FtsY [K03110]
* BMA10247_2754: twin-arginine translocation protein, TatA/E family [K03116]
* tatB (BMA10247_2753): Sec-independent protein translocase protein TatB [K03117]
* tatC (BMA10247_2752): twin arginine-targeting protein translocase TatC [K03118]
* lepB (BMA10247_1790): signal peptidase I [K03100; EC 3.4.21.89]
* lspA (BMA10247_2113): signal peptidase II [K03101; EC 3.4.23.36]

Name of this pathway: Protein export - Burkholderia mallei NCTC 10247
KEGG pathway bmn03060
Class: Genetic Information Processing > Folding, sorting and degradation

The protein export is the active transport of proteins from the cytoplasm to the exterior of the cell, or to the periplasmic compartment in Gram-negative bacteria. The sec dependent pathway is the general protein export system that transports newly synthesized proteins into or across the cell membrane. The translocation channel is formed from a conserved trimeric membrane protein complex, called the Sec61/SecY complex. The twin-arginine translocation (Tat) pathway is another protein transport system that transports folded proteins in bacteria, archaea, and chloroplasts. Many Tat systems comprise three functionally different membrane proteins, TatA, TatB, and TatC, but TatA and TatE seem to have overlapping functions, with TatA having by far the more important role.
